Organism: Lotus japonicus
Source: MapMan bin assignment (MapMan store resource 543)

Genes assigned to this bin (1):
- lotjagi5g1v0138600

MapMan bin: Protein homeostasis > ubiquitin-proteasome system > N-degron pathways > Arg/N-degron pathway > N-terminal modification > Nt-glutamine amidase (NTAQ)
Identifier: 19.2.1.2.1.3
Parent bin: Protein homeostasis > ubiquitin-proteasome system > N-degron pathways > Arg/N-degron pathway > N-terminal modification
